Organism: Alistipes finegoldii DSM 17242
Category: Metabolite Pathway / Metabolic
Propagated by homology from SMP0002063

Summary:
Fructosamines are compounds that result from glycation reactions between a sugar and a primary amine, followed by isomerization via the Amadori rearrangement. In fructoselysine degradation, fructoselysine firstly converts to 1-[(5-Amino-5-carboxypentyl)amino]-1-deoxyfructose by protein frlC, and then 1-[(5-Amino-5-carboxypentyl)amino]-1-deoxyfructose is transformed to fructoselysine-6-phosphate by fructoselysine kinase which is powered by ATP. Fructoselysine-6-phosphate finally degrades to β-D-Glucose 6-phosphate and L-lysine by fructoselysine 6-phosphate deglycase.

Compounds and other labels in the diagram:
1-[(5-Amino-5-carboxypentyl)amino]-1-deoxyfructose; Adenosine diphosphate; Adenosine triphosphate; Fructoselysine; Fructoselysine-6-phosphate; Hydrogen Ion; L-Lysine; Water; β-D-Glucose 6-phosphate

Pathway: Fructoselysine and Psicoselysine Degradation (SMP0645724)